Transport reactions in the metabolic network rhea_SHEON of Shewanella oneidensis (strain ATCC 700550 / JCM 31522 / CIP 106686 / LMG 19005 / NCIMB 14063 / MR-1)

- H(+) (translocated) [generic compartment 1] + K(+) [generic compartment 2] <=> H(+) (translocated) [generic compartment 2] + K(+) [generic compartment 1]. Genes: SO_3747
- 3 H(+) (translocated) [generic compartment 1] + 2 Na(+) [generic compartment 2] <=> 3 H(+) (translocated) [generic compartment 2] + 2 Na(+) [generic compartment 1]. Genes: SO_2886
- 2 H(+) (translocated) [generic compartment 1] + Na(+) [generic compartment 2] <=> 2 H(+) (translocated) [generic compartment 2] + Na(+) [generic compartment 1]. Genes: SO_1336
- Na(+) [generic compartment 1] + L-serine [generic compartment 1] <=> Na(+) [generic compartment 2] + L-serine [generic compartment 2]. Genes: SO_3122
- L-threonine [generic compartment 1] + Na(+) [generic compartment 1] <=> L-threonine [generic compartment 2] + Na(+) [generic compartment 2]. Genes: SO_3122
- H(+) (translocated) [generic compartment 1] + Zn(2+) [generic compartment 2] <=> H(+) (translocated) [generic compartment 2] + Zn(2+) [generic compartment 1]. Genes: SO_4475
- fluoride [generic compartment 1] <=> fluoride [generic compartment 2]. Genes: SO_2309
- quinol--cytochrome-c reductase: 2 Fe(II)-[cytochrome c] [generic compartment 1] + a quinone [generic compartment 2] <=> 2 Fe(III)-[cytochrome c] [generic compartment 1] + a quinol [generic compartment 2]. Genes: SO_4591. EC 7.1.1.8
- H(+) (translocated) [generic compartment 1] + Cd(2+) [generic compartment 2] <=> H(+) (translocated) [generic compartment 2] + Cd(2+) [generic compartment 1]. Genes: SO_4475
- H2O [generic compartment 1] <=> H2O [generic compartment 2]. Genes: SO_1307
- H(+) (translocated) [generic compartment 1] + Fe(2+) [generic compartment 2] <=> H(+) (translocated) [generic compartment 2] + Fe(2+) [generic compartment 1]. Genes: SO_4475
